Urea degradation in Fusarium mexicanum

Class: Nitrogen metabolism. Proteins placed by automatic annotation (unreviewed entries).

Sub-pathway: CO(2) and NH(3) from urea (urease route)
Step 1 of 1: urease (EC 3.5.1.5). Genes: FMEXI_302 (A0A8H5JSU2)
  urea + 2 H2O + H(+) = hydrogencarbonate + 2 NH4(+) [RHEA:20557]
